Pathway: Lipopolysaccharide biosynthesis - Diaphorobacter limosus
KEGG pathway dls00540
Organism: Diaphorobacter limosus (Prokaryotes > Bacteria > Betaproteobacteria > Diaphorobacter)
Derived from the reference map by orthology, which does not show that the pathway is active here.
Class: Metabolism > Glycan biosynthesis and metabolism

Lipopolysaccharide (LPS) is the major component of the outer membrane of Gram-negative bacteria consisting of three domains: a hydrophobic anchor called lipid A, a non-repeating core oligosaccharide (OS) and a repetitive glycan polymer called O-antigen or O-polysaccharide (O-PS). The enzymes for the biosynthesis of lipid A are well conserved among Gram-negative bacterial species. The core OS connecting lipid A with O-antigen is divided into inner and outer parts. Five core types, K-12 and R1-R4, are identified in Escherichia coli, with the common inner part composed of Kdo (ketodeoxyoctulosonic acid) and Hep (heptose) residues and the outer part made of various sugar residues. O-antigen is the most variable part used for serotyping of pathogenic Escherichia coli, where about 170 types are known. All three domains are involved in toxicity, pathogenicity, antimicrobial resistance and other activities.

## KDO2-lipid A biosynthesis, Raetz pathway, LpxL-LpxM type (module M00060, partly present)
1) UDP-N-acetyl-alpha-D-glucosamine => UDP-3-O-(3-hydroxytetradecanoyl)-N-acetylglucosamine. (3R)-3-Hydroxytetradecanoyl-[acyl-carrier protein] + UDP-N-acetyl-alpha-D-glucosamine <=> Acyl-carrier protein + UDP-3-O-(3-hydroxytetradecanoyl)-N-acetylglucosamine (R04567, EC 2.3.1.129). Catalysed by UDP-N-acetylglucosamine acyltransferase: lpxA (P4826_01580).
2) UDP-3-O-(3-hydroxytetradecanoyl)-N-acetylglucosamine => UDP-3-O-(3-hydroxytetradecanoyl)-D-glucosamine. UDP-3-O-(3-hydroxytetradecanoyl)-N-acetylglucosamine + H2O <=> UDP-3-O-(3-hydroxytetradecanoyl)-D-glucosamine + Acetate (R04587, EC 3.5.1.108). Catalysed by UDP-3-O-[3-hydroxymyristoyl] N-acetylglucosamine deacetylase: lpxC (P4826_09335).
3) UDP-3-O-(3-hydroxytetradecanoyl)-D-glucosamine => UDP-2,3-bis(3-hydroxytetradecanoyl)glucosamine. UDP-3-O-(3-hydroxytetradecanoyl)-D-glucosamine + (3R)-3-Hydroxytetradecanoyl-[acyl-carrier protein] <=> UDP-2,3-bis(3-hydroxytetradecanoyl)glucosamine + Acyl-carrier protein (R04550, EC 2.3.1.191). Catalysed by UDP-3-O-[3-hydroxymyristoyl] glucosamine N-acyltransferase: lpxD (P4826_01570).
4) UDP-2,3-bis(3-hydroxytetradecanoyl)glucosamine => Lipid X. UDP-2,3-bis(3-hydroxytetradecanoyl)glucosamine + H2O <=> UMP + Lipid X (R04549, EC 3.6.1.54). Catalysed by UDP-2,3-diacylglucosamine hydrolase: P4826_01365.
5) UDP-2,3-bis(3-hydroxytetradecanoyl)glucosamine + Lipid X => Lipid A disaccharide. UDP-2,3-bis(3-hydroxytetradecanoyl)glucosamine + Lipid X <=> UDP + Lipid A disaccharide (R04606, EC 2.4.1.182). Catalysed by lipid-A-disaccharide synthase: lpxB (P4826_01585).
6) Lipid A disaccharide => 2,3,2'3'-Tetrakis(3-hydroxytetradecanoyl)-D-glucosaminyl-1,6-beta-D-glucosamine 1,4'-bisphosphate. ATP + Lipid A disaccharide <=> ADP + 2,3,2'3'-Tetrakis(3-hydroxytetradecanoyl)-D-glucosaminyl-1,6-beta-D-glucosamine 1,4'-bisphosphate (R04657, EC 2.7.1.130). Catalysed by tetraacyldisaccharide 4'-kinase: lpxK (P4826_05560).
7) 2,3,2'3'-Tetrakis(3-hydroxytetradecanoyl)-D-glucosaminyl-1,6-beta-D-glucosamine 1,4'-bisphosphate => 3-Deoxy-D-manno-octulosonyl-lipid IV(A). 2,3,2'3'-Tetrakis(3-hydroxytetradecanoyl)-D-glucosaminyl-1,6-beta-D-glucosamine 1,4'-bisphosphate + CMP-3-deoxy-D-manno-octulosonate <=> 3-Deoxy-D-manno-octulosonyl-lipid IV(A) + CMP (R04658, EC 2.4.99.12). Catalysed by 3-deoxy-D-manno-octulosonic-acid transferase: P4826_03385.
8) 3-Deoxy-D-manno-octulosonyl-lipid IV(A) => KDO2-lipid IVA. 3-Deoxy-D-manno-octulosonyl-lipid IV(A) + CMP-3-deoxy-D-manno-octulosonate <=> KDO2-lipid IVA + CMP (R05074, EC 2.4.99.13). Catalysed by 3-deoxy-D-manno-octulosonic-acid transferase: P4826_03385.
9) KDO2-lipid IVA => Lauroyl-KDO2-lipid IV(A). Dodecanoyl-[acyl-carrier protein] + KDO2-lipid IVA <=> Lauroyl-KDO2-lipid IV(A) + Acyl-carrier protein (R05146, EC 2.3.1.241). Catalysed by Kdo2-lipid IVA lauroyltransferase/acyltransferase: P4826_08535, P4826_08540.
10) Lauroyl-KDO2-lipid IV(A) => KDO2-lipid A. Reaction R05075. No gene is listed for this step.

## Further reactions
* 1-Dephospho-KDO2-lipid A => 1-PEtN-KDO2-lipid A. Phosphatidylethanolamine + 1-Dephospho-KDO2-lipid A <=> Diacylglycerol + 1-PEtN-KDO2-lipid A (R12202, EC 2.7.8.43). Catalysed by lipid A ethanolaminephosphotransferase: P4826_05660.
* Lipid IVB => Deacyl-lipid IVB. Lipid IVB + H2O <=> Deacyl-lipid IVB + (R)-3-Hydroxymyristic acid (R12198, EC 3.1.1.-). Catalysed by lipid A 3-O-deacylase: P4826_12860.
* 2,3,2'3'-Tetrakis(3-hydroxytetradecanoyl)-D-glucosaminyl-1,6-beta-D-glucosamine 1,4'-bisphosphate => Deacyl-lipid IVA. 2,3,2'3'-Tetrakis(3-hydroxytetradecanoyl)-D-glucosaminyl-1,6-beta-D-glucosamine 1,4'-bisphosphate + H2O <=> Deacyl-lipid IVA + (R)-3-Hydroxymyristic acid (R12199, EC 3.1.1.-). Catalysed by lipid A 3-O-deacylase: P4826_12860.
* KDO2-lipid A => KDO2-lipid A 1-(2-aminoethyl diphosphate). Phosphatidylethanolamine + KDO2-lipid A <=> Diacylglycerol + KDO2-lipid A 1-(2-aminoethyl diphosphate) (R11555, EC 2.7.8.43). Catalysed by lipid A ethanolaminephosphotransferase: P4826_05660.
* KDO2-lipid A 1-(2-aminoethyl diphosphate) => KDO2-lipid A 1,4'-bis(2-aminoethyl diphosphate). Phosphatidylethanolamine + KDO2-lipid A 1-(2-aminoethyl diphosphate) <=> Diacylglycerol + KDO2-lipid A 1,4'-bis(2-aminoethyl diphosphate) (R11557, EC 2.7.8.43). Catalysed by lipid A ethanolaminephosphotransferase: P4826_05660.
* Octadecanoyl-[acyl-carrier protein] + H. pylori KDO2-lipid IVA <=> Stearoyl-KDO2-lipid IVA + Acyl-carrier protein (R12193, EC 2.3.1.-). Catalysed by Kdo2-lipid IVA lauroyltransferase/acyltransferase: P4826_08535, P4826_08540.
* 3-Deoxy-D-manno-octulosonyl-lipid IV(A) + CMP-3-deoxy-D-manno-octulosonate <=> Di[3-deoxy-D-manno-octulosonyl]-lipid IV(A) + CMP (R06285, EC 2.4.99.13). Catalysed by 3-deoxy-D-manno-octulosonic-acid transferase: P4826_03385.

## Other genes on the map
* P4826_11690: O-antigen ligase family protein [K02847; EC 2.4.99.26]

## Compounds on the reference map, across all species
UDP-N-acetyl-alpha-D-glucosamine; Acyl-carrier protein; 3-Deoxy-D-manno-octulosonate; Octadecanoyl-[acyl-carrier protein]; CMP-3-deoxy-D-manno-octulosonate; UDP-2,3-bis(3-hydroxytetradecanoyl)glucosamine; UDP-3-O-(3-hydroxytetradecanoyl)-N-acetylglucosamine; Lipid X; 2,3,2'3'-Tetrakis(3-hydroxytetradecanoyl)-D-glucosaminyl-1,6-beta-D-glucosamine 1,4'-bisphosphate; Lipid A disaccharide; Dodecanoyl-[acyl-carrier protein]; Tetradecanoyl-[acp]; UDP-3-O-(3-hydroxytetradecanoyl)-D-glucosamine; 3-Deoxy-D-manno-octulosonyl-lipid IV(A); KDO2-lipid IVA; KDO2-lipid A; Lauroyl-KDO2-lipid IV(A); ADP-L-glycero-beta-D-manno-heptose; Undecaprenyl phosphate alpha-L-Ara4N; 4-O-Phospho-alpha-Kdo-(2->6)-lipid IVA; Lipid IIA; alpha-Kdo-(2->4)-alpha-Kdo-(2->6)-[4-P-L-Ara4N]-lipid A; (9Z)-Hexadec-9-enoyl-KDO2-lipid IV(A); KDO2-lipid A 1-diphosphate; PEtN-KDO2-lipid A; KDO2-lipid A 1-(2-aminoethyl diphosphate); KDO2-lipid A 1,4'-bis(2-aminoethyl diphosphate); Lipid IVB; Deacyl-lipid IVB; Deacyl-lipid IVA; H. pylori KDO2-lipid A; Palmitoleoyl-myristoyl-KDO2-lipid A; 3'-O-Deacylated KDO2-lipid A; C16-KDO2-lipid A; 1-Dephospho-KDO2-lipid A; 1-PEtN-KDO2-lipid A; 1-PEtN-KDO-lipid A; 4'-Dephosphorylated 1-PEtN-KDO-lipid A; H. pylori KDO-lipid A; Stearoyl-KDO2-lipid IVA; Lipid IIB; (S)-2-Hydroxymyristate-modified lipid A; H. pylori KDO2-lipid IVA

## Related pathways
* Amino sugar and nucleotide sugar metabolism; Biosynthesis of various nucleotide sugars
